# Glycerophospholipid metabolism - Arvicola amphibius (Eurasian water vole)
KEGG pathway aamp00564
Organism: Arvicola amphibius (Eurasian water vole) (Eukaryotes > Animals > Mammals > Rodents)
Projected from a reference pathway through KEGG orthologs, so not all of it need apply to this organism.
Class: Metabolism > Lipid metabolism

Phosphatidylcholine (PC) biosynthesis, choline => PC (module M00090, complete in this genome)
Step 1: Choline => Choline phosphate. ATP + Choline <=> ADP + Choline phosphate (R01021, EC 2.7.1.32). Catalysed by choline/ethanolamine kinase: Chka (119805457), Chkb (119822806).
Step 2: Choline phosphate => CDP-choline. CTP + Choline phosphate <=> Diphosphate + CDP-choline (R01890, EC 2.7.7.15). Catalysed by choline-phosphate cytidylyltransferase: Pcyt1b (119805291), Pcyt1a (119824814).
Step 3: CDP-choline => Phosphatidylcholine. CDP-choline + 1,2-Diacyl-sn-glycerol <=> CMP + Phosphatidylcholine (R01321, EC 2.7.8.2). Catalysed by diacylglycerol cholinephosphotransferase: Chpt1 (119803311); choline/ethanolamine phosphotransferase: Cept1 (119800778).

Phosphatidylcholine (PC) biosynthesis, PE => PC (module M00091, complete in this genome)
Step 1: Phosphatidylethanolamine => Phosphatidyl-N-methylethanolamine. S-Adenosyl-L-methionine + Phosphatidylethanolamine <=> S-Adenosyl-L-homocysteine + Phosphatidyl-N-methylethanolamine (R02056, EC 2.1.1.17). Catalysed by phosphatidylethanolamine/phosphatidyl-N-methylethanolamine N-methyltransferase: Pemt (119812616).
Step 2: Phosphatidyl-N-methylethanolamine => Phosphatidyl-N-dimethylethanolamine. S-Adenosyl-L-methionine + Phosphatidyl-N-methylethanolamine <=> S-Adenosyl-L-homocysteine + Phosphatidyl-N-dimethylethanolamine (R03424, EC 2.1.1.71). Catalysed by phosphatidylethanolamine/phosphatidyl-N-methylethanolamine N-methyltransferase: Pemt.
Step 3: Phosphatidyl-N-dimethylethanolamine => Phosphatidylcholine. S-Adenosyl-L-methionine + Phosphatidyl-N-dimethylethanolamine <=> S-Adenosyl-L-homocysteine + Phosphatidylcholine (R01320, EC 2.1.1.71). Catalysed by phosphatidylethanolamine/phosphatidyl-N-methylethanolamine N-methyltransferase: Pemt.

Phosphatidylethanolamine (PE) biosynthesis, ethanolamine => PE (module M00092, complete in this genome)
Step 1: Ethanolamine => Ethanolamine phosphate. ATP + Ethanolamine <=> ADP + Ethanolamine phosphate (R01468, EC 2.7.1.82). Catalysed by ethanolamine kinase: Etnk1 (119806603), Etnk2 (119827214); choline/ethanolamine kinase: Chka, Chkb.
Step 2: Ethanolamine phosphate => CDP-ethanolamine. CTP + Ethanolamine phosphate <=> Diphosphate + CDP-ethanolamine (R02038, EC 2.7.7.14). Catalysed by ethanolamine-phosphate cytidylyltransferase: Pcyt2 (119812486).
Step 3: CDP-ethanolamine => Phosphatidylethanolamine. CDP-ethanolamine + 1,2-Diacyl-sn-glycerol <=> CMP + Phosphatidylethanolamine (R02057, EC 2.7.8.1). Catalysed by ethanolaminephosphotransferase: Selenoi (119806671); choline/ethanolamine phosphotransferase: Cept1.

Phosphatidylethanolamine (PE) biosynthesis, PA => PS => PE (module M00093, partly present)
Step 1: Phosphatidate => CDP-diacylglycerol. CTP + Phosphatidate <=> Diphosphate + CDP-diacylglycerol (R01799, EC 2.7.7.41). Catalysed by phosphatidate cytidylyltransferase: Cds2 (119814261), Cds1 (119820382).
Step 2: CDP-diacylglycerol => Phosphatidylserine. Reaction R01800. No gene is listed for this step.
Step 3: Phosphatidylserine => Phosphatidylethanolamine. Phosphatidylserine <=> Phosphatidylethanolamine + CO2 (R02055, EC 4.1.1.65). Catalysed by phosphatidylserine decarboxylase: Pisd (119808021).

Further reactions
  Choline => Acetylcholine. Acetyl-CoA + Choline <=> CoA + Acetylcholine (R01023, EC 2.3.1.6). Catalysed by choline O-acetyltransferase: Chat (119827085).
  Acetylcholine => Choline. Acetylcholine + H2O <=> Choline + Acetate (R01026, EC 3.1.1.7). Catalysed by acetylcholinesterase: Ache (119825145).
  Choline phosphate => Choline. Choline phosphate + H2O <=> Choline + Orthophosphate (R06871, EC 3.1.3.75). Catalysed by phosphoethanolamine/phosphocholine phosphatase: Phospho1 (119812507).
  Phosphatidylcholine => Phosphatidate. Phosphatidylcholine + H2O <=> Phosphatidate + Choline (R01310, EC 3.1.4.4). Catalysed by phospholipase D1/2: Pld2 (119812918), Pld1 (119825970); phospholipase D3/4: Pld3 (119821604).
  Phosphatidate => 1,2-Diacyl-sn-glycerol. Phosphatidate + H2O <=> 1,2-Diacyl-sn-glycerol + Orthophosphate (R02239, EC 3.1.3.4). Catalysed by phospholipid phosphatase: Plpp1 (119808843), Plpp3 (119817021), Plpp2 (119819169); phosphatidate phosphatase LPIN: Lpin2 (119803803), Lpin1 (119807927), Lpin3 (119814831); diacylglycerol diphosphate phosphatase / phosphatidate phosphatase: 119805717, Plpp5 (119812428), Plpp4 (119827006).
  1,2-Diacyl-sn-glycerol => Phosphatidate. ATP + 1,2-Diacyl-sn-glycerol <=> ADP + Phosphatidate (R02240, EC 2.7.1.107). Catalysed by diacylglycerol kinase (ATP): Dgkh (119800031), Dgka (119803307), Dgkk (119804980), Dgki (119808095), Dgke (119812555), Dgkz (119814195), Dgkb (119818956), Dgkd (119820324), Dgkq (119821015), Dgkg (119824928).
  Phosphatidylcholine => 1-Acyl-sn-glycero-3-phosphocholine. Phosphatidylcholine + H2O <=> 1-Acyl-sn-glycero-3-phosphocholine + Fatty acid (R01315, EC 3.1.1.4). Catalysed by secretory phospholipase A2: Pla2g12a (119801009), Pla2g3 (119805938), 119813715, Pla2g5 (119816644), 119816645, Pla2g2a (119816646), Pla2g2d (119817592), Pla2g2c (119817994), Pla2g2e (119818020), Pla2g2f (119818021), Pla2g12b (119822429), Pla2g1b (119824422); phospholipase B1, membrane-associated: Plb1 (119807316); cytosolic phospholipase A2: 119814209, Pla2g4f (119815214), Pla2g4d (119815216), Pla2g4e (119815600), 119820365, Pla2g4a (119827616); calcium-independent phospholipase A2: Pla2g6 (119823469); HRAS-like suppressor 3: 119803305.
  1-Acyl-sn-glycero-3-phosphocholine => Phosphatidylcholine. Acyl-CoA + 1-Acyl-sn-glycero-3-phosphocholine <=> CoA + Phosphatidylcholine (R01318, EC 2.3.1.23). Catalysed by lysophosphatidylcholine acyltransferase / lyso-PAF acetyltransferase: Lpcat2 (119801933), Lpcat1 (119809809), 119822347; lysophospholipid acyltransferase: Lpcat4 (119814698); lysophospholipid acyltransferase 5: Lpcat3 (119806856).
  Phosphatidylcholine => 2-Acyl-sn-glycero-3-phosphocholine. Phosphatidylcholine + H2O <=> 2-Acyl-sn-glycero-3-phosphocholine + Fatty acid (R01316, EC 3.1.1.32). Catalysed by HRAS-like suppressor 3: 119803305.
  Phosphatidylcholine => 1-Acyl-sn-glycero-3-phosphocholine. Phosphatidylcholine + Sterol <=> 1-Acyl-sn-glycero-3-phosphocholine + Steryl ester (R02114, EC 2.3.1.43). Catalysed by lecithin-cholesterol acyltransferase: Lcat (119801794).
  1-Acyl-sn-glycero-3-phosphocholine => sn-Glycero-3-phosphocholine. 1-Acyl-sn-glycero-3-phosphocholine + H2O <=> sn-Glycero-3-phosphocholine + Fatty acid (R02746, EC 3.1.1.5). Catalysed by lysophospholipase I: Lypla1 (119826382); lysophospholipase III: Pla2g15 (119802300); phospholipase B1, membrane-associated: Plb1; lysophospholipid hydrolase: Pnpla7 (119819303), Pnpla6 (119824743).
  sn-Glycero-3-phosphocholine => sn-Glycerol 3-phosphate + Choline. sn-Glycero-3-phosphocholine + H2O <=> Choline + sn-Glycerol 3-phosphate (R01030, EC 3.1.4.2). Catalysed by glycerophosphocholine phosphodiesterase GPCPD1: Gpcpd1 (119814121); glycerophosphocholine phosphodiesterase: Gdpd5 (119802668).
  sn-Glycerol 3-phosphate <=> Glycerone phosphate. sn-Glycerol 3-phosphate + NAD+ <=> Glycerone phosphate + NADH + H+ (R00842, EC 1.1.1.8). Catalysed by glycerol-3-phosphate dehydrogenase (NAD+): Gpd1l (119809785), Gpd1 (119823513).
  Glycerone phosphate => Acylglycerone phosphate. Acyl-CoA + Glycerone phosphate <=> CoA + Acylglycerone phosphate (R01013, EC 2.3.1.42). Catalysed by glyceronephosphate O-acyltransferase: Gnpat (119801806).
  1-Acyl-sn-glycerol 3-phosphate => Phosphatidate. Phosphatidate + CoA <=> 1-Acyl-sn-glycerol 3-phosphate + Acyl-CoA (R02241, EC 2.3.1.51). Catalysed by lysophosphatidate acyltransferase: Agpat2 (119819125), Agpat1 (119822502); lysocardiolipin and lysophospholipid acyltransferase: Lclat1 (119807947); lysophospholipid acyltransferase 1/2: Mboat2 (119807735), Mboat1 (119817024); lysophosphatidic acid acyltransferase / lysophosphatidylinositol acyltransferase: Agpat4 (119821357), Agpat3 (119822455); lysophosphatidiate acyltransferase: Agpat5 (119813018).
  sn-Glycerol 3-phosphate <=> Glycerone phosphate. sn-Glycerol 3-phosphate + FAD <=> Glycerone phosphate + FADH2 (R00848, EC 1.1.5.3). Catalysed by glycerol-3-phosphate dehydrogenase: Gpd2 (119819464).
  sn-Glycerol 3-phosphate => 1-Acyl-sn-glycerol 3-phosphate. sn-Glycerol 3-phosphate + Acyl-CoA <=> 1-Acyl-sn-glycerol 3-phosphate + CoA (R00851, EC 2.3.1.15). Catalysed by glycerol-3-phosphate O-acyltransferase 1/2: Gpat2 (119814418), Gpam (119816696); glycerol-3-phosphate O-acyltransferase 3/4: Gpat4 (119811703), Gpat3 (119814445).
  CDP-glycerol => sn-Glycerol 3-phosphate. CDP-glycerol + H2O <=> CMP + sn-Glycerol 3-phosphate (R00855, EC 3.6.1.16). Catalysed by manganese-dependent ADP-ribose/CDP-alcohol diphosphatase: Adprm (119812200).
  Phosphatidylcholine => Phosphatidylserine. Phosphatidylcholine + L-Serine <=> Phosphatidylserine + Choline (R07377). Catalysed by phosphatidylserine synthase 1: Ptdss1 (119823087).
  Phosphatidylserine => 2-Acyl-sn-glycero-3-phosphoserine. Phosphatidylserine + H2O <=> 2-Acyl-sn-glycero-3-phosphoserine + Fatty acid (R04034, EC 3.1.1.111, 3.1.1.32). Catalysed by phosphatidylserine sn-1 acylhydrolase: Pla1a (119824771); HRAS-like suppressor 3: 119803305.
  2-Acyl-sn-glycero-3-phosphocholine => sn-Glycero-3-phosphocholine. 2-Acyl-sn-glycero-3-phosphocholine + H2O <=> sn-Glycero-3-phosphocholine + Fatty acid (R02747, EC 3.1.1.5). Catalysed by lysophospholipase II: Lypla2 (119817457); phospholipase B1, membrane-associated: Plb1; lysophospholipid hydrolase: Pnpla7, Pnpla6.
  Phosphatidylethanolamine => Phosphatidate. Phosphatidylethanolamine + H2O <=> Ethanolamine + Phosphatidate (R02051, EC 3.1.4.4). Catalysed by phospholipase D1/2: Pld2, Pld1; phospholipase D3/4: Pld3.
  Phosphatidylethanolamine => Ethanolamine phosphate + 1,2-Diacyl-sn-glycerol. Phosphatidylethanolamine + H2O <=> 1,2-Diacyl-sn-glycerol + Ethanolamine phosphate (R02052, EC 3.1.4.62). Catalysed by sphingomyelin synthase / ceramide phosphoethanolamine synthase / phosphatidylethanolamine phospholipase C: Sgms2 (119801000), Sgms1 (119824048); ceramide phosphoethanolamine synthase / phosphatidylethanolamine phospholipase C: Samd8 (119800001).
  Ethanolamine phosphate => Acetaldehyde. Ethanolamine phosphate + H2O <=> Acetaldehyde + Ammonia + Orthophosphate (R00748, EC 4.2.3.2). Catalysed by ethanolamine-phosphate phospho-lyase: Etnppl (119800851).
  Ethanolamine phosphate => Ethanolamine. Ethanolamine phosphate + H2O <=> Ethanolamine + Orthophosphate (R06870, EC 3.1.3.75). Catalysed by phosphoethanolamine/phosphocholine phosphatase: Phospho1.
  Phosphatidylethanolamine => 1-Acyl-sn-glycero-3-phosphoethanolamine. Phosphatidylethanolamine + H2O <=> 1-Acyl-sn-glycero-3-phosphoethanolamine + Fatty acid (R02053, EC 3.1.1.4). Catalysed by secretory phospholipase A2: Pla2g12a, Pla2g3, 119813715, Pla2g5, 119816645, Pla2g2a, Pla2g2d, Pla2g2c, Pla2g2e, Pla2g2f, Pla2g12b, Pla2g1b; phospholipase B1, membrane-associated: Plb1; cytosolic phospholipase A2: 119814209, Pla2g4f, Pla2g4d, Pla2g4e, 119820365, Pla2g4a; calcium-independent phospholipase A2: Pla2g6; HRAS-like suppressor 3: 119803305.
  1-Acyl-sn-glycero-3-phosphoethanolamine => sn-Glycero-3-phosphoethanolamine. 1-Acyl-sn-glycero-3-phosphoethanolamine + H2O <=> Fatty acid + sn-Glycero-3-phosphoethanolamine (R03416, EC 3.1.1.5). Catalysed by lysophospholipase I: Lypla1; phospholipase B1, membrane-associated: Plb1; lysophospholipid hydrolase: Pnpla7, Pnpla6.
  sn-Glycero-3-phosphoethanolamine => Ethanolamine + sn-Glycerol 3-phosphate. sn-Glycero-3-phosphoethanolamine + H2O <=> Ethanolamine + sn-Glycerol 3-phosphate (R01470, EC 3.1.4.2). Catalysed by glycerophosphocholine phosphodiesterase GPCPD1: Gpcpd1; glycerophosphocholine phosphodiesterase: Gdpd5.
  1-Acyl-sn-glycero-3-phosphoethanolamine => Phosphatidylethanolamine. Phosphatidylethanolamine + CoA <=> 1-Acyl-sn-glycero-3-phosphoethanolamine + Acyl-CoA (R04480, EC 2.3.1.23). Catalysed by lysophospholipid acyltransferase: Lpcat4; lysophospholipid acyltransferase 5: Lpcat3; lysophospholipid acyltransferase 1/2: Mboat2, Mboat1.
  Phosphatidylethanolamine => 2-Acyl-sn-glycero-3-phosphoethanolamine. Phosphatidylethanolamine + H2O <=> 2-Acyl-sn-glycero-3-phosphoethanolamine + Fatty acid (R02054, EC 3.1.1.32). Catalysed by HRAS-like suppressor 3: 119803305.
  2-Acyl-sn-glycero-3-phosphoethanolamine => sn-Glycero-3-phosphoethanolamine. 2-Acyl-sn-glycero-3-phosphoethanolamine + H2O <=> Fatty acid + sn-Glycero-3-phosphoethanolamine (R03417, EC 3.1.1.5). Catalysed by lysophospholipase II: Lypla2; phospholipase B1, membrane-associated: Plb1; lysophospholipid hydrolase: Pnpla7, Pnpla6.
  Phosphatidylethanolamine => Phosphatidylserine. Phosphatidylethanolamine + L-Serine <=> Phosphatidylserine + Ethanolamine (R07376, EC 2.7.8.29). Catalysed by phosphatidylserine synthase 2: Ptdss2 (119810117).
  CDP-diacylglycerol => Phosphatidylglycerophosphate. CDP-diacylglycerol + sn-Glycerol 3-phosphate <=> CMP + Phosphatidylglycerophosphate (R01801, EC 2.7.8.5). Catalysed by CDP-diacylglycerol---glycerol-3-phosphate 3-phosphatidyltransferase: Pgs1 (119811774).
  CDP-diacylglycerol + Phosphatidylglycerol => Cardiolipin. Phosphatidylglycerol + CDP-diacylglycerol <=> Cardiolipin + CMP (R02030, EC 2.7.8.41). Catalysed by cardiolipin synthase (CMP-forming): Crls1 (119814296).
  Monolysocardiolipin => Cardiolipin. Acyl-CoA + Monolysocardiolipin <=> CoA + Cardiolipin (R09037, EC 2.3.1.-). Catalysed by monolysocardiolipin acyltransferase: Tafazzin (119805204); lysocardiolipin and lysophospholipid acyltransferase: Lclat1.
  CDP-diacylglycerol => 1-Phosphatidyl-D-myo-inositol. CDP-diacylglycerol + myo-Inositol <=> CMP + 1-Phosphatidyl-D-myo-inositol (R01802, EC 2.7.8.11). Catalysed by CDP-diacylglycerol--inositol 3-phosphatidyltransferase: Cdipt (119815445).
  1-Acylglycerophosphoinositol => 1-Phosphatidyl-D-myo-inositol. Acyl-CoA + 1-Acylglycerophosphoinositol <=> CoA + 1-Phosphatidyl-D-myo-inositol (R09034, EC 2.3.1.-). Catalysed by lysocardiolipin and lysophospholipid acyltransferase: Lclat1; lysophospholipid acyltransferase 7: Mboat7 (119821540); lysophosphatidic acid acyltransferase / lysophosphatidylinositol acyltransferase: Agpat4, Agpat3.
  1-Acyl-sn-glycero-3-phosphoserine => Phosphatidylserine. Acyl-CoA + 1-Acyl-sn-glycero-3-phosphoserine <=> CoA + Phosphatidylserine (R09035, EC 2.3.1.-). Catalysed by lysophospholipid acyltransferase: Lpcat4; lysophospholipid acyltransferase 5: Lpcat3; lysophospholipid acyltransferase 1/2: Mboat2, Mboat1.
  1-Acyl-sn-glycero-3-phosphoglycerol => Phosphatidylglycerol. Acyl-CoA + 1-Acyl-sn-glycero-3-phosphoglycerol <=> CoA + Phosphatidylglycerol (R09036, EC 2.3.1.-). Catalysed by lysophosphatidylcholine acyltransferase / lyso-PAF acetyltransferase: Lpcat2, Lpcat1, 119822347; lysophospholipid acyltransferase: Lpcat4; lysocardiolipin and lysophospholipid acyltransferase: Lclat1; lysophosphatidylglycerol acyltransferase 1: Lpgat1 (119827315).

Modules complete in this genome
  Phosphatidylcholine (PC) biosynthesis, choline => PC (M00090)
  Phosphatidylcholine (PC) biosynthesis, PE => PC (M00091)
  Phosphatidylethanolamine (PE) biosynthesis, ethanolamine => PE (M00092)
